Organism: Magnolia biondii
Source: MapMan bin assignment (PLAZA 5.0)

Genes assigned to this bin (3):
- MBI04_g35565_MAGBIO
- MBI04_g45413_MAGBIO
- MBI12_g17746_MAGBIO

MapMan bin: Cell wall organisation > cutin and suberin > cutin polyester biosynthesis > lysophospholipase (BDG)
Identifier: 21.9.5.1
Parent bin: Cell wall organisation > cutin and suberin > cutin polyester biosynthesis
